Pyridoxal 5'-phosphate biosynthesis in Corynebacterium gerontici

Class: Cofactor biosynthesis. Proteins placed by automatic annotation (unreviewed entries).

Member: pyridoxal 5'-phosphate synthase (glutamine hydrolyzing) (EC 4.3.3.6). Genes: pdxS (CGERO_10365, A0A3G6J365)
  aldehydo-D-ribose 5-phosphate + D-glyceraldehyde 3-phosphate + L-glutamine = pyridoxal 5'-phosphate + L-glutamate + phosphate + 3 H2O + H(+) [RHEA:31507]
Member: pyridoxal 5'-phosphate synthase (glutamine hydrolyzing) (EC 4.3.3.6); glutaminase (EC 3.5.1.2). Genes: pdxT (CGERO_10360, A0A3G6J2S7)
  aldehydo-D-ribose 5-phosphate + D-glyceraldehyde 3-phosphate + L-glutamine = pyridoxal 5'-phosphate + L-glutamate + phosphate + 3 H2O + H(+) [RHEA:31507]
  L-glutamine + H2O = L-glutamate + NH4(+) [RHEA:15889]
